# Protein translocation > mitochondrion > inner mitochondrion membrane TIM translocation system > component Tim21

Organism: Musa acuminata
Source: MapMan bin assignment (PLAZA 5.0)

Genes assigned to this bin (1):
- Ma03_g08260

Identifier: 23.2.3.6
Parent bin: Protein translocation > mitochondrion > inner mitochondrion membrane TIM translocation system
